Pyridoxal 5'-phosphate salvage in Roseovarius lutimaris

Class: Cofactor metabolism. Proteins placed by automatic annotation (unreviewed entries).

Sub-pathway: pyridoxal 5'-phosphate from pyridoxine 5'-phosphate
Step 1 of 1: pyridoxal 5'-phosphate synthase (EC 1.4.3.5). Genes: pdxH (SAMN04487859_10854, A0A1I5BJH2)
  pyridoxine 5'-phosphate + O2 = pyridoxal 5'-phosphate + H2O2 [RHEA:15149]
  pyridoxamine 5'-phosphate + O2 + H2O = pyridoxal 5'-phosphate + H2O2 + NH4(+) [RHEA:15817]
